Organism: Chrysemys picta bellii. Proteins placed by automatic annotation (unreviewed entries).

Member: glycerone-phosphate O-acyltransferase (EC 2.3.1.42). Genes: GNPAT (A0A8C3FID8)
  dihydroxyacetone phosphate + an acyl-CoA = a 1-acylglycerone 3-phosphate + CoA [RHEA:17657]
  dihydroxyacetone phosphate + hexadecanoyl-CoA = 1-hexadecanoylglycerone 3-phosphate + CoA [RHEA:40715]
Member: glycerone-phosphate O-acyltransferase (EC 2.3.1.42). Genes: GNPAT (A0A8C3FPE0)
  dihydroxyacetone phosphate + hexadecanoyl-CoA = 1-hexadecanoylglycerone 3-phosphate + CoA [RHEA:40715]
  dihydroxyacetone phosphate + an acyl-CoA = a 1-acylglycerone 3-phosphate + CoA [RHEA:17657]

Pathway: glycerophospholipid metabolism (membrane lipid metabolism) in Chrysemys picta bellii.
